Organism: Brassica oleracea
Source: MapMan bin assignment (PLAZA 5.0)

Polynucleotide phosphorylase (5):
BolC5t34986H, BolC3t21116H, BolC3t13271H, BolC3t16325H, BolC9t59092H

Exoribonuclease (1):
BolC9t60161H

Endoribonuclease (1):
BolC7t41483H

Exo-/endoribonuclease (1):
BolC3t18571H

Endoribonuclease (2):
BolC4t24540H BolC5t29491H

Exoribonuclease (1):
BolC5t33894H

Endoribonuclease (2):
BolC2t12417H, BolC9t59530H

Endoribonuclease (2):
BolC3t21541H, BolC5t34074H

Endoribonuclease (1):
BolC4t27102H

MapMan bin: RNA processing > organelle machinery > ribonuclease activities
Identifier: 16.11.1
Parent bin: RNA processing > organelle machinery
Child terms with annotated genes: RNA processing > organelle machinery > ribonuclease activities > polynucleotide phosphorylase (PNP) (5); RNA processing > organelle machinery > ribonuclease activities > exoribonuclease (RNase R) (1); RNA processing > organelle machinery > ribonuclease activities > endoribonuclease (RNase E) (1); RNA processing > organelle machinery > ribonuclease activities > exo-/endoribonuclease (RNase J) (1); RNA processing > organelle machinery > ribonuclease activities > endoribonuclease (CSP41) (2); RNA processing > organelle machinery > ribonuclease activities > exoribonuclease (ERIL) (1); RNA processing > organelle machinery > ribonuclease activities > endoribonuclease (MNU) (2); RNA processing > organelle machinery > ribonuclease activities > endoribonuclease (RNC3/4) (2); RNA processing > organelle machinery > ribonuclease activities > endoribonuclease (YbeY) (1)
